Organism: Mus musculus (translated from human by orthology)
Evidence: text mining, prediction, high-throughput screens or automatic expansion of pathway diagrams; not curated as such by hand

Text-mined or predicted regulation:
- Tp53 (Cellular tumor antigen p53) regulates transcription of [this gene product] [PAZAR, DoRothEA confidence D; PMID 21394211]
- Transcription factors without a cited paper, each regulates transcription of [this gene product]: Cebpa, Ctcf, E2f1, Esr1, Foxa1, Gata3, Hnf4a, Mitf, Sox2 [PAZAR, DoRothEA confidence D]; Egr1 [HOCOMOCO, PAZAR, DoRothEA confidence C]; Mbd2, Smad4 [ReMap, DoRothEA confidence D]; Tfap2c [JASPAR, PAZAR, DoRothEA confidence C]

Target: Pld5
Identifier: Q3UNN8
Protein name: Inactive phospholipase D5